Peptidoglycan biosynthesis - Clostridium cellulosi
KEGG pathway ccel00550
Organism: Clostridium cellulosi (Prokaryotes > Bacteria > Clostridia > unclassified Oscillospiraceae)
Derived from the reference map by orthology, which does not show that the pathway is active here.
Class: Metabolism > Glycan biosynthesis and metabolism

[Reactions]
* UDP-N-acetyl-alpha-D-glucosamine => UDP-N-acetyl-3-(1-carboxyvinyl)-D-glucosamine. Phosphoenolpyruvate + UDP-N-acetyl-alpha-D-glucosamine <=> UDP-N-acetyl-3-(1-carboxyvinyl)-D-glucosamine + Orthophosphate (R00660, EC 2.5.1.7). Catalysed by UDP-N-acetylglucosamine 1-carboxyvinyltransferase: murA (CCDG5_1314), murA3 (CCDG5_1556).
* UDP-N-acetyl-3-(1-carboxyvinyl)-D-glucosamine => UDP-N-acetylmuramate. UDP-N-acetylmuramate + NAD+ <=> UDP-N-acetyl-3-(1-carboxyvinyl)-D-glucosamine + NADH + H+ (R03191, EC 1.3.1.98). Catalysed by UDP-N-acetylmuramate dehydrogenase: murB (CCDG5_0966).
* UDP-N-acetylmuramate => UDP-N-acetylmuramoyl-L-alanine. ATP + UDP-N-acetylmuramate + L-Alanine <=> ADP + Orthophosphate + UDP-N-acetylmuramoyl-L-alanine (R03193, EC 6.3.2.8). Catalysed by UDP-N-acetylmuramate--alanine ligase: murC (CCDG5_0985).
* UDP-N-acetylmuramoyl-L-alanine => UDP-N-acetylmuramoyl-L-alanyl-D-glutamate. ATP + UDP-N-acetylmuramoyl-L-alanine + D-Glutamate <=> ADP + Orthophosphate + UDP-N-acetylmuramoyl-L-alanyl-D-glutamate (R02783, EC 6.3.2.9). Catalysed by UDP-N-acetylmuramoylalanine--D-glutamate ligase: murD (CCDG5_1782).
* UDP-N-acetylmuramoyl-L-alanyl-gamma-D-glutamyl-L-lysine + D-Alanyl-D-alanine => UDPMurNAc(oyl-L-Ala-D-gamma-Glu-L-Lys-D-Ala-D-Ala). ATP + UDP-N-acetylmuramoyl-L-alanyl-gamma-D-glutamyl-L-lysine + D-Alanyl-D-alanine <=> ADP + Orthophosphate + UDPMurNAc(oyl-L-Ala-D-gamma-Glu-L-Lys-D-Ala-D-Ala) (R04573, EC 6.3.2.10). Catalysed by UDP-N-acetylmuramoyl-tripeptide--D-alanyl-D-alanine ligase: CCDG5_1317.
* UDPMurNAc(oyl-L-Ala-D-gamma-Glu-L-Lys-D-Ala-D-Ala) + di-trans,poly-cis-Undecaprenyl phosphate => MurAc(oyl-L-Ala-D-gamma-Glu-L-Lys-D-Ala-D-Ala)-diphospho-undecaprenol. UDPMurNAc(oyl-L-Ala-D-gamma-Glu-L-Lys-D-Ala-D-Ala) + di-trans,poly-cis-Undecaprenyl phosphate <=> UMP + MurAc(oyl-L-Ala-D-gamma-Glu-L-Lys-D-Ala-D-Ala)-diphospho-undecaprenol (R05629, EC 2.7.8.13). Catalysed by phospho-N-acetylmuramoyl-pentapeptide-transferase: mraY (CCDG5_1316).
* MurAc(oyl-L-Ala-D-gamma-Glu-L-Lys-D-Ala-D-Ala)-diphospho-undecaprenol => Undecaprenyl-diphospho-N-acetylmuramoyl-(N-acetylglucosamine)-L-alanyl-gamma-D-glutamyl-L-lysyl-D-alanyl-D-alanine. MurAc(oyl-L-Ala-D-gamma-Glu-L-Lys-D-Ala-D-Ala)-diphospho-undecaprenol + UDP-N-acetyl-alpha-D-glucosamine <=> Undecaprenyl-diphospho-N-acetylmuramoyl-(N-acetylglucosamine)-L-alanyl-gamma-D-glutamyl-L-lysyl-D-alanyl-D-alanine + UDP (R05662, EC 2.4.1.227). Catalysed by UDP-N-acetylglucosamine--N-acetylmuramyl-(pentapeptide) pyrophosphoryl-undecaprenol N-acetylglucosamine transferase: murG (CCDG5_1568).
* UDP-N-acetylmuramoyl-L-alanyl-D-glutamate => UDP-N-acetylmuramoyl-L-alanyl-gamma-D-glutamyl-meso-2,6-diaminopimelate. ATP + UDP-N-acetylmuramoyl-L-alanyl-D-glutamate + meso-2,6-Diaminoheptanedioate <=> ADP + Orthophosphate + UDP-N-acetylmuramoyl-L-alanyl-gamma-D-glutamyl-meso-2,6-diaminopimelate (R02788, EC 6.3.2.13). Catalysed by UDP-N-acetylmuramoyl-L-alanyl-D-glutamate--2,6-diaminopimelate ligase: murE (CCDG5_1318).
* UDP-N-acetylmuramoyl-L-alanyl-gamma-D-glutamyl-meso-2,6-diaminopimelate + D-Alanyl-D-alanine => UDP-N-acetylmuramoyl-L-alanyl-D-glutamyl-6-carboxy-L-lysyl-D-alanyl-D-alanine. ATP + UDP-N-acetylmuramoyl-L-alanyl-gamma-D-glutamyl-meso-2,6-diaminopimelate + D-Alanyl-D-alanine <=> ADP + Orthophosphate + UDP-N-acetylmuramoyl-L-alanyl-D-glutamyl-6-carboxy-L-lysyl-D-alanyl-D-alanine (R04617, EC 6.3.2.10). Catalysed by UDP-N-acetylmuramoyl-tripeptide--D-alanyl-D-alanine ligase: CCDG5_1317.
* UDP-N-acetylmuramoyl-L-alanyl-D-glutamyl-6-carboxy-L-lysyl-D-alanyl-D-alanine + di-trans,poly-cis-Undecaprenyl phosphate => Undecaprenyl-diphospho-N-acetylmuramoyl-L-alanyl-D-glutamyl-meso-2,6-diaminopimeloyl-D-alanyl-D-alanine. UDP-N-acetylmuramoyl-L-alanyl-D-glutamyl-6-carboxy-L-lysyl-D-alanyl-D-alanine + di-trans,poly-cis-Undecaprenyl phosphate <=> UMP + Undecaprenyl-diphospho-N-acetylmuramoyl-L-alanyl-D-glutamyl-meso-2,6-diaminopimeloyl-D-alanyl-D-alanine (R05630, EC 2.7.8.13). Catalysed by phospho-N-acetylmuramoyl-pentapeptide-transferase: mraY.
* Undecaprenyl-diphospho-N-acetylmuramoyl-L-alanyl-D-glutamyl-meso-2,6-diaminopimeloyl-D-alanyl-D-alanine => Undecaprenyl-diphospho-N-acetylmuramoyl-(N-acetylglucosamine)-L-alanyl-D-glutamyl-meso-2,6-diaminopimeloyl-D-alanyl-D-alanine. Undecaprenyl-diphospho-N-acetylmuramoyl-L-alanyl-D-glutamyl-meso-2,6-diaminopimeloyl-D-alanyl-D-alanine + UDP-N-acetyl-alpha-D-glucosamine <=> Undecaprenyl-diphospho-N-acetylmuramoyl-(N-acetylglucosamine)-L-alanyl-D-glutamyl-meso-2,6-diaminopimeloyl-D-alanyl-D-alanine + UDP (R05032, EC 2.4.1.227). Catalysed by UDP-N-acetylglucosamine--N-acetylmuramyl-(pentapeptide) pyrophosphoryl-undecaprenol N-acetylglucosamine transferase: murG.
* UDP-N-acetyl-3-(1-carboxyvinyl)-D-glucosamine => UDP-N-acetylmuramate. UDP-N-acetylmuramate + NADP+ <=> UDP-N-acetyl-3-(1-carboxyvinyl)-D-glucosamine + NADPH + H+ (R03192, EC 1.3.1.98). Catalysed by UDP-N-acetylmuramate dehydrogenase: murB.
* D-Alanine <=> D-Alanyl-D-alanine. ATP + 2 D-Alanine <=> ADP + Orthophosphate + D-Alanyl-D-alanine (R01150, EC 6.3.2.4). Catalysed by D-alanine-D-alanine ligase: ddl (CCDG5_1953).
* trans,trans-Farnesyl diphosphate => di-trans,poly-cis-Undecaprenyl diphosphate. trans,trans-Farnesyl diphosphate + 8 Isopentenyl diphosphate <=> di-trans,poly-cis-Undecaprenyl diphosphate + 8 Diphosphate (R06447, EC 2.5.1.31). Catalysed by undecaprenyl diphosphate synthase: uppS (CCDG5_1648).
* di-trans,poly-cis-Undecaprenyl diphosphate => di-trans,poly-cis-Undecaprenyl phosphate. di-trans,poly-cis-Undecaprenyl diphosphate + H2O <=> di-trans,poly-cis-Undecaprenyl phosphate + Orthophosphate (R05627, EC 3.6.1.27). Catalysed by undecaprenyl-diphosphatase: CCDG5_0506.

[Other genes on the map]
* CCDG5_0032: peptidoglycan glycosyltransferase [K05366; EC 2.4.99.28, 3.4.16.4]
* CCDG5_0050: peptidoglycan glycosyltransferase [K05366; EC 2.4.99.28, 3.4.16.4]
* CCDG5_0630: hypothetical protein [K03588; EC 2.4.99.28]
* CCDG5_1315: cell cycle protein [K03588; EC 2.4.99.28]
* CCDG5_1274: cell cycle protein [K05837; EC 2.4.99.28]
* CCDG5_0246: penicillin-binding protein transpeptidase [K05515; EC 3.4.16.4]
* CCDG5_0563: peptidoglycan glycosyltransferase [K05515; EC 3.4.16.4]
* CCDG5_1319: peptidoglycan glycosyltransferase [K08384]
* CCDG5_0629: hypothetical protein [K05364]
* CCDG5_0632: peptidase S11 D-alanyl-D-alanine carboxypeptidase 1 [K07258; EC 3.4.16.4]
* CCDG5_1392: serine-type D-Ala-D-Ala carboxypeptidase [K07258; EC 3.4.16.4]
* CCDG5_1743: peptidase S11 D-alanyl-D-alanine carboxypeptidase 1 [K07258; EC 3.4.16.4]
* CCDG5_1913: peptidase S11 D-alanyl-D-alanine carboxypeptidase 1 [K07258; EC 3.4.16.4]
* CCDG5_1882: hypothetical protein [K07260; EC 3.4.17.14]
